Pathway: Naphthalene degradation - Dorea longicatena
KEGG pathway dlo00626
Organism: Dorea longicatena (Prokaryotes > Bacteria > Clostridia > Dorea)
Projected from a reference pathway through KEGG orthologs, so not all of it need apply to this organism.
Class: Metabolism > Xenobiotics biodegradation and metabolism

[Reactions]
- 1-Hydroxymethylnaphthalene => 1-Naphthaldehyde. 1-Hydroxymethylnaphthalene + NAD+ <=> 1-Naphthaldehyde + NADH + H+ (R06917, EC 1.1.1.1). Catalysed by acetaldehyde dehydrogenase / alcohol dehydrogenase: adhE (K5I24_06705).
- (2-Naphthyl)methanol => 2-Naphthaldehyde. (2-Naphthyl)methanol + NAD+ <=> 2-Naphthaldehyde + NADH + H+ (R06927, EC 1.1.1.1). Catalysed by acetaldehyde dehydrogenase / alcohol dehydrogenase: adhE.
